One subsystem of 86332.3 (emmamglass/ProbioticsAndWomensHealth), a genome-scale metabolic model of Mogibacterium pumilum: 4 reactions and 11 genes.
The model file names no subsystems; reactions are grouped by the subsystem or pathway that their identifiers have in BiGG, VMH, KEGG or MetaCyc, so a group may be only a fragment of its pathway.
Identifiers like mdv:C5Q96_04545 are KEGG genes, often of other species, which seem to stand in for this genome's matching genes.

1. ATP:carbamate phosphotransferase, EC 2.7.2.2
   Carbamate + ATP <=> ADP + Carbamoylphosphate  (cytosol)
   Genes: mdv:C5Q96_04545 or haxi:HAALTHF_04080n

2. reduced ferredoxin:dinitrogen oxidoreductase (ATP-hydrolysing), EC 1.18.6.1
   N2 + 8 Reducedferredoxin + 16 H2O + 16 ATP <=> 8 Oxidizedferredoxin + H2 + 16 ADP + 16 Phosphate + 2 NH3 + 6 H+  (cytosol)
   Genes: mdv:C5Q96_04630 or ctyk:CTK_C15930 or cthd:CDO33_05160 or sgy:Sgly_2786 or mdv:C5Q96_04625

3. Hydroxylamine Reductase (Nadh), EC 1.7.1.10, 1.7.99.1
   Hydroxylamine + NADH + 2 H+ => H2O + NAD + NH3  (cytosol)
   Genes: mew:MSWAN_2151 or mdv:C5Q96_04500 or cpy:Cphy_2846

4. ammonium-hydroxide:NADP+ oxidoreductase, EC 1.7.1.4
   Nitrite + 3 NADH + 4 H+ => NH4OH + H2O + 3 NAD  (cytosol)
   Genes: daf:Desaf_3076

Genes: mdv:C5Q96_04545, haxi:HAALTHF_04080n, mdv:C5Q96_04630, ctyk:CTK_C15930, cthd:CDO33_05160, sgy:Sgly_2786, mdv:C5Q96_04625, mew:MSWAN_2151, mdv:C5Q96_04500, cpy:Cphy_2846, daf:Desaf_3076

Subsystem: Nitrogen metabolism